PlantSEED subsystem: UDP-L-arabinose biosynthesis

Organism: Amborella trichopoda. PlantSEED functional roles with their genes and reactions; genes were assigned by protein similarity to curated Arabidopsis enzymes.

UDP-arabinose 4-epimerase (EC 5.1.3.5)
  genes: evm_27.model.AmTr_v1.0_scaffold00155.14
  UDP-L-arabinose <=> UDP-xylose
UDP-sugar pyrophosphorylase (EC 2.7.7.64)
  genes: evm_27.model.AmTr_v1.0_scaffold00202.7, evm_27.model.AmTr_v1.0_scaffold00032.274
  UTP + H+ + beta-L-Arabinose 1-phosphate <=> PPi + UDP-L-ARABINOSE
  PPi + UDPgalacturonate <=> UTP + H+ + D-Galacturonate 1-phosphate
  UTP + H+ + 1-Phospho-alpha-D-glucuronate <=> PPi + UDPglucuronate
L-arabinokinase (EC 2.7.1.46)
  genes: evm_27.model.AmTr_v1.0_scaffold00025.250
  ATP + alpha-L-Arabinose <=> ADP + H+ + beta-L-Arabinose 1-phosphate

Class: Carbohydrates

MetaCyc pathways covered: UDP-β-L-arabinose biosynthesis I (from UDP-α-D-xylose); UDP-β-L-arabinose biosynthesis II (from β-L-arabinose)